Gut microbiome atlas model msp_0358: Pyrimidine metabolism
Organism: unclassified Anaerobutyricum (metagenomic species pangenome msp_0358)
42 reactions.
The model file names no subsystems; reactions are grouped by the subsystem or pathway that their identifiers have in BiGG, VMH, KEGG or MetaCyc, so a group may be only a fragment of its pathway.

reaction | equation | compartment | EC | gene rule | PMID
rxn00362: Cytidine-5'-monophosphate phosphoribo(deoxyribo)hydrolase | H2O + CMP ⇌ ribose-5-phosphate + Cytosine | cytosol | 3.2.2.10 | - | -
rxn01541: Cytidine ribohydrolase | H2O + Cytidine ⇌ D-Ribose + Cytosine | cytosol | 3.2.2.8 | - | -
rxn00797: Uridine ribohydrolase | H2O + Uridine ⇌ Uracil + D-Ribose | cytosol | 3.2.2.3, 3.2.2.8 | - | -
rxn00711: UMP:pyrophosphate phosphoribosyltransferase | Uracil + PRPP → PPi + UMP | cytosol | 2.4.2.9 | - | -
rxn00119: ATP:nucleoside-phosphate phosphotransferase | ATP + UMP ⇌ ADP + UDP | cytosol | 2.7.4.4, 2.7.4.14, 2.7.4.22, 2.7.4.- | - | -
rxn00708: Uridine 5'-monophosphate phosphohydrolase | H2O + UMP → Phosphate + H+ + Uridine | cytosol | 3.1.3.5, 3.1.3.5 | - | -
rxn00709: ATP:uridine 5'-phosphotransferase | ATP + Uridine → ADP + UMP | cytosol | 2.7.1.48 | - | -
rxn00710: Orotidine-5'-phosphate carboxy-lyase | H+ + Orotidylic acid ⇌ CO2 + UMP | cytosol | 4.1.1.23 | - | -
rxn00712: UTP:uridine 5'-phosphotransferase | UTP + Uridine → UDP + UMP | cytosol | 2.7.1.48 | - | -
rxn00713: GTP:uridine 5'-phosphotransferase | GTP + Uridine → GDP + UMP | cytosol | 2.7.1.48 | - | -
rxn00715: ITP:uridine 5'-phosphotransferase | ITP + Uridine → IDP + UMP | cytosol | 2.7.1.48 | - | -
rxn01370: dGTP:uridine 5'-phosphotransferase | dGTP + Uridine → UMP + dGDP | cytosol | 2.7.1.48 | - | -
rxn01679: dUTP:uridine 5'-phosphotransferase | Uridine + dUTP → UMP + dUDP | cytosol | 2.7.1.48 | - | -
rxn01517: ATP:dTMP phosphotransferase | ATP + dUMP ⇌ ADP + dUDP | cytosol | 2.7.4.4, 2.7.4.9 | - | -
rxn00719: 5,6-Dihydrouracil:NAD+ oxidoreductase | NADH + H+ + Uracil → NAD + Hydrouracil | cytosol | 1.3.1.1 | - | -
rxn01626: 5,6-Dihydrouracil amidohydrolase | H2O + Hydrouracil → H+ + 3-Ureidopropanoate | cytosol | 3.5.2.2 | - | -
rxn00654: N-Carbamoyl-beta-alanine amidohydrolase | H2O + 2 H+ + 3-Ureidopropanoate → CO2 + NH3 + beta-Alanine | cytosol | 3.5.1.6 | - | -
rxn01799: deoxyuridine:orthophosphate 2-deoxy-D-ribosyltransferase | Phosphate + H+ + Deoxyuridine ⇌ Uracil + deoxyribose-1-phosphate | cytosol | 2.4.2.1, 2.4.2.4, 2.4.2.23, 2.4.2.2 | - | -
rxn00363: Cytidine-5'-monophosphate phosphohydrolase | H2O + CMP → Phosphate + H+ + Cytidine | cytosol | 3.1.3.5, 3.1.3.5 | - | -
rxn00365: ATP:cytidine 5'-phosphotransferase | ATP + Cytidine → ADP + CMP | cytosol | 2.7.1.48 | - | -
rxn00368: UTP:cytidine 5'-phosphotransferase | UTP + Cytidine → UDP + CMP | cytosol | 2.7.1.48 | - | -
rxn00369: GTP:cytidine 5'-phosphotransferase | GTP + Cytidine → GDP + CMP | cytosol | 2.7.1.48 | - | -
rxn00707: ITP:cytidine 5'-phosphotransferase | ITP + Cytidine → CMP + IDP | cytosol | 2.7.1.48 | - | -
rxn01510: dGTP:cytidine 5'-phosphotransferase | dGTP + Cytidine → CMP + dGDP | cytosol | 2.7.1.48 | - | -
rxn01706: dUTP:cytidine 5'-phosphotransferase | dUTP + Cytidine → CMP + dUDP | cytosol | 2.7.1.48 | - | -
rxn00364: ATP:CMP phosphotransferase | ATP + CMP ⇌ ADP + CDP | cytosol | 2.7.4.14 | - | -
rxn00410: UTP:ammonia ligase(ADP-forming) | ATP + NH3 + UTP ⇌ ADP + Phosphate + CTP + 2 H+ | cytosol | 6.3.4.2 | - | -
rxn00412: UTP:ammonia ligase(ADP-forming) | H2O + ATP + L-Glutamine + UTP → ADP + Phosphate + L-Glutamate + CTP + 2 H+ | cytosol | 6.3.4.2 | - | -
rxn00414: Carbon-dioxide:L-glutamine amido-ligase (ADP-forming, | H2O + 2 ATP + L-Glutamine + H2CO3 → 2 ADP + Phosphate + L-Glutamate + H+ + Carbamoylphosphate | cytosol | 6.3.5.5 | - | -
rxn01018: Carbamoyl-phosphate:L-aspartate carbamoyltransferase | L-Aspartate + Carbamoylphosphate → Phosphate + 2 H+ + N-Carbamoyl-L-aspartate | cytosol | 2.1.3.2 | - | -
rxn01465: (S)-Dihydroorotate amidohydrolase | H2O + S-Dihydroorotate ⇌ H+ + N-Carbamoyl-L-aspartate | cytosol | 3.5.2.3 | - | -
rxn01027: 5,6-Dihydrothymine:NAD+ oxidoreductase | NADH + H+ + Thymine → NAD + Dihydrothymine | cytosol | 1.3.1.1 | - | -
rxn02190: 5,6-Dihydrothymine amidohydrolase | H2O + Dihydrothymine → H+ + 3-Ureidoisobutyrate | cytosol | 3.5.2.2 | - | -
rxn03188: 3-Ureidoisobutyrate amidohydrolase | H2O + 2 H+ + 3-Ureidoisobutyrate → CO2 + NH3 + 3-Aminoisobutanoate | cytosol | 3.5.1.6 | - | -
rxn01361: (S)-Dihydroorotate:(acceptor) oxidoreductase | NADH + H+ + Orotate → NAD + S-Dihydroorotate | cytosol | 1.3.1.14, 1.3.99.11, 1.3.3.2 | - | -
rxn01362: Orotidine-5'-phosphate:pyrophosphate phosphoribosyltransferase | PRPP + Orotate → PPi + Orotidylic acid | cytosol | 2.4.2.10 | - | -
rxn01513: ATP:dTMP phosphotransferase | ATP + dTMP ⇌ ADP + dTDP | cytosol | 2.7.4.12, 2.7.4.9 | - | -
rxn05236: Ribonucleotide reductase: UTP | UTP + trdrd → H2O + dUTP + trdox | cytosol | 1.17.4.2 | - | -
rxn01519: dUTP nucleotidohydrolase | H2O + dUTP → PPi + dUMP | cytosol | 3.6.1.19, 3.6.1.23 | - | -
rxn01521: 5'-nucleotidase (dUMP) | H2O + dUMP → Phosphate + H+ + Deoxyuridine | cytosol | 3.1.3.5, 3.1.3.5 | - | -
rxn01518: ATP:deoxyuridine 5'-phosphotransferase | ATP + Deoxyuridine → ADP + dUMP | cytosol | 2.7.1.21 | - | -
rxn05289: TRDR | NADP + trdrd → NADPH + H+ + trdox | cytosol | 1.6.4.5, 1.8.1.9 | - | -